Oxidative Phosphorylation in Shimazuella kribbensis DSM 45090
Subsystem of EMBL GEMs Shimazuella kribbensis DSM 45090, a genome-scale metabolic model of Shimazuella kribbensis DSM 45090. It holds 10 reactions and 17 genes.
The model file names no subsystems; reactions are grouped by the subsystem or pathway that their identifiers have in BiGG, VMH, KEGG or MetaCyc, so a group may be only a fragment of its pathway.

1. NADH dehydrogenase (ubiquinone-8 )
   H+ + NADH + Ubiquinone-8 => NAD+ + Ubiquinol-8  (cytosol)
   Genes: WP_028776602.1

2. NADPH Quinone Reductase (Ubiquinone-8)
   H+ + NADPH + Ubiquinone-8 => NADP+ + Ubiquinol-8  (cytosol)
   Genes: WP_028777197.1 or WP_028778173.1

3. QRr
   H+ + NADPH + Ubiquinone => NADP+ + Ubiquinol  (cytosol)
   Genes: WP_028777151.1

4. Succinate dehyrdogenase
   FADH2 + Ubiquinone-8 => FAD + Ubiquinol-8  (cytosol)
   Genes: WP_028778830.1 and WP_037465898.1 and WP_051272248.1

5. Thioredoxin reductase (NADPH), EC 1.8.1.9
   H+ + NADPH + Oxidized thioredoxin => NADP+ + Reduced thioredoxin  (cytosol)
   Genes: WP_028775745.1 or WP_028775855.1 or WP_028775993.1 or WP_028776725.1 or WP_028776856.1 or WP_028777113.1 or WP_028777989.1 or WP_037464026.1 or (WP_028775855.1 and WP_028776725.1) or (WP_028775855.1 and WP_028777113.1) or (WP_028775855.1 and WP_028777404.1) or (WP_028775745.1 and WP_028776725.1 and WP_028777113.1 and WP_037464026.1)

6. NADH dehydrogenase (menaquinone-8 & 0 protons)
   H+ + Menaquinone 8 + NADH => Menaquinol 8 + NAD+  (cytosol)
   Genes: WP_028778071.1

7. Nitrate reductase (Menaquinol-8) (periplasm)
   2 H+ [cytosol] + Menaquinol 8 [cytosol] + Nitrate [cytosol] => H2O [cytosol] + Menaquinone 8 [cytosol] + Nitrite [cytosol] + 2 H+ [periplasm]

8. NADPH Quinone Reductase (Menaquinone-8)
   H+ + Menaquinone 8 + NADPH => Menaquinol 8 + NADP+  (cytosol)
   Genes: WP_028777197.1 or WP_028778071.1

9. NADPH Quinone Reductase (2-Demethylmenaquinone-8)
   2-Demethylmenaquinone 8 + H+ + NADPH => 2-Demethylmenaquinol 8 + NADP+  (cytosol)
   Genes: WP_028777197.1

10. Trimethylamine N-oxide reductase (demethylmenaquinol 8)
   2-Demethylmenaquinol 8 [cytosol] + H+ [extracellular space] + Trimethylamine N-oxide [extracellular space] => 2-Demethylmenaquinone 8 [cytosol] + H2O [extracellular space] + Trimethylamine [extracellular space]